Organism: Fragaria vesca
Source: PlantRegMap
Method: promoter scan with the factor's binding motif, no further support

Genes with the motif in their promoter (185):
gene30756-v1.0-hybrid, gene16977-v1.0-hybrid, gene10968-v1.0-hybrid, gene08988-v1.0-hybrid, gene00228-v1.0-hybrid, gene01486-v1.0-hybrid, gene21473-v1.0-hybrid, gene04268-v1.0-hybrid, gene27082-v1.0-hybrid, gene16780-v1.0-hybrid, gene06057-v1.0-hybrid, gene22682-v1.0-hybrid, gene02647-v1.0-hybrid, gene15445-v1.0-hybrid, gene20167-v1.0-hybrid, gene34890-v1.0-hybrid, gene34867-v1.0-hybrid, gene34344-v1.0-hybrid, gene00092-v1.0-hybrid, gene23402-v1.0-hybrid, gene28413-v1.0-hybrid, gene33411-v1.0-hybrid, gene24634-v1.0-hybrid, gene09020-v1.0-hybrid, gene34172-v1.0-hybrid,
gene20833-v1.0-hybrid, gene10038-v1.0-hybrid, gene16211-v1.0-hybrid, gene05849-v1.0-hybrid, gene01296-v1.0-hybrid, gene30329-v1.0-hybrid, gene21100-v1.0-hybrid, gene27265-v1.0-hybrid, gene28031-v1.0-hybrid, gene23329-v1.0-hybrid, gene10235-v1.0-hybrid, gene07062-v1.0-hybrid, gene31841-v1.0-hybrid, gene15714-v1.0-hybrid, gene34205-v1.0-hybrid, gene09648-v1.0-hybrid, gene34358-v1.0-hybrid, gene02666-v1.0-hybrid, gene09686-v1.0-hybrid, gene05668-v1.0-hybrid, gene19636-v1.0-hybrid, gene00545-v1.0-hybrid, gene08949-v1.0-hybrid, gene16863-v1.0-hybrid, gene02570-v1.0-hybrid,
gene23620-v1.0-hybrid, gene20223-v1.0-hybrid, gene03842-v1.0-hybrid, gene02610-v1.0-hybrid, gene23626-v1.0-hybrid, gene16747-v1.0-hybrid, gene18249-v1.0-hybrid, gene14661-v1.0-hybrid, gene17745-v1.0-hybrid, gene06661-v1.0-hybrid, gene29118-v1.0-hybrid, gene06660-v1.0-hybrid, gene06032-v1.0-hybrid, gene35004-v1.0-hybrid, gene30280-v1.0-hybrid, gene24053-v1.0-hybrid, gene07059-v1.0-hybrid, gene02112-v1.0-hybrid, gene29896-v1.0-hybrid, gene23328-v1.0-hybrid, gene23176-v1.0-hybrid, gene22381-v1.0-hybrid, gene31112-v1.0-hybrid, gene26909-v1.0-hybrid, gene24025-v1.0-hybrid,
gene23172-v1.0-hybrid, gene32528-v1.0-hybrid, gene23512-v1.0-hybrid, gene05037-v1.0-hybrid, gene07936-v1.0-hybrid, gene17128-v1.0-hybrid, gene27081-v1.0-hybrid, gene06638-v1.0-hybrid, gene19654-v1.0-hybrid, gene28702-v1.0-hybrid, gene04451-v1.0-hybrid, gene29060-v1.0-hybrid, gene29615-v1.0-hybrid, gene34315-v1.0-hybrid, gene02194-v1.0-hybrid, gene28214-v1.0-hybrid, gene18891-v1.0-hybrid, gene32519-v1.0-hybrid, gene18265-v1.0-hybrid, gene18526-v1.0-hybrid, gene31851-v1.0-hybrid, gene30093-v1.0-hybrid, gene26947-v1.0-hybrid, gene01558-v1.0-hybrid, gene27066-v1.0-hybrid,
gene04267-v1.0-hybrid, gene08182-v1.0-hybrid, gene30683-v1.0-hybrid, gene00384-v1.0-hybrid, gene00326-v1.0-hybrid, gene01722-v1.0-hybrid, gene07601-v1.0-hybrid, gene28910-v1.0-hybrid, gene19768-v1.0-hybrid, gene16778-v1.0-hybrid, gene26233-v1.0-hybrid, gene29741-v1.0-hybrid, gene34138-v1.0-hybrid, gene17432-v1.0-hybrid, gene08738-v1.0-hybrid, gene25054-v1.0-hybrid, gene09676-v1.0-hybrid, gene31619-v1.0-hybrid, gene27997-v1.0-hybrid, gene31701-v1.0-hybrid, gene13627-v1.0-hybrid, gene03145-v1.0-hybrid, gene27856-v1.0-hybrid, gene23127-v1.0-hybrid, gene11648-v1.0-hybrid,
gene00255-v1.0-hybrid, gene13628-v1.0-hybrid, gene09956-v1.0-hybrid, gene06720-v1.0-hybrid, gene24233-v1.0-hybrid, gene20048-v1.0-hybrid, gene21494-v1.0-hybrid, gene02454-v1.0-hybrid, gene31890-v1.0-hybrid, gene30755-v1.0-hybrid, gene05027-v1.0-hybrid, gene21883-v1.0-hybrid, gene34706-v1.0-hybrid, gene31143-v1.0-hybrid, gene31070-v1.0-hybrid, gene10227-v1.0-hybrid, gene20597-v1.0-hybrid, gene07540-v1.0-hybrid, gene14014-v1.0-hybrid, gene15813-v1.0-hybrid, gene23778-v1.0-hybrid, gene04457-v1.0-hybrid, gene05192-v1.0-hybrid, gene05229-v1.0-hybrid, gene05350-v1.0-hybrid,
gene10202-v1.0-hybrid, gene30529-v1.0-hybrid, gene02708-v1.0-hybrid, gene14035-v1.0-hybrid, gene31440-v1.0-hybrid, gene24942-v1.0-hybrid, gene15038-v1.0-hybrid, gene22680-v1.0-hybrid, gene11501-v1.0-hybrid, gene09179-v1.0-hybrid, gene19858-v1.0-hybrid, gene15084-v1.0-hybrid, gene05890-v1.0-hybrid, gene23125-v1.0-hybrid, gene09924-v1.0-hybrid, gene01069-v1.0-hybrid, gene03007-v1.0-hybrid, gene13273-v1.0-hybrid, gene23796-v1.0-hybrid, gene10569-v1.0-hybrid, gene23613-v1.0-hybrid, gene01716-v1.0-hybrid, gene09957-v1.0-hybrid, gene30834-v1.0-hybrid, gene25556-v1.0-hybrid,
gene01367-v1.0-hybrid, gene13058-v1.0-hybrid, gene30340-v1.0-hybrid, gene19452-v1.0-hybrid, gene28931-v1.0-hybrid, gene35067-v1.0-hybrid, gene00340-v1.0-hybrid, gene28032-v1.0-hybrid, gene20467-v1.0-hybrid, gene03023-v1.0-hybrid

Regulon: gene24027-v1.0-hybrid targets
